7-cyano-7-deazaguanine biosynthesis in Actinoplanes xinjiangensis

Class: Purine metabolism. Proteins placed by automatic annotation (unreviewed entries).

Member: 6-carboxytetrahydropterin synthase (EC 4.1.2.50). Genes: BC793_11461 (A0A316FAG6)
  7,8-dihydroneopterin 3'-triphosphate + H2O = 6-carboxy-5,6,7,8-tetrahydropterin + triphosphate + acetaldehyde + 2 H(+) [RHEA:27966]
